Cellular respiration > glycolysis > cytosolic glycolysis > glyceraldehyde 3-phosphate dehydrogenase activities > NAD-dependent glyceraldehyde 3-phosphate dehydrogenase
Manihot esculenta, MapMan bin assignment (MapMan store resource 540)

Identifier: 2.1.1.4.1
Parent bin: Cellular respiration > glycolysis > cytosolic glycolysis > glyceraldehyde 3-phosphate dehydrogenase activities

Genes assigned to this bin (6):
- LOC110604635 (glyceraldehyde-3-phosphate dehydrogenase, cytosolic)
- LOC110628896 (glyceraldehyde-3-phosphate dehydrogenase, cytosolic)
- LOC110629047 (glyceraldehyde-3-phosphate dehydrogenase, cytosolic)
- LOC110617669 (glyceraldehyde-3-phosphate dehydrogenase, cytosolic)
- LOC110599896 (glyceraldehyde-3-phosphate dehydrogenase, cytosolic)
- LOC110601338 (glyceraldehyde-3-phosphate dehydrogenase 2, cytosolic)
